# Multi-process regulation > RAM (Regulation of Ace2 and Morphogenesis) signalling

Organism: Phyllostachys edulis
Source: MapMan bin assignment (PLAZA 5.0)

Multi-process regulation > RAM (Regulation of Ace2 and Morphogenesis) signalling > protein kinase component (NDR) (7):
PH02Gene37454, PH02Gene42429, PH02Gene08492, PH02Gene24872, PH02Gene33689, PH02Gene06278, PH02Gene07632

Multi-process regulation > RAM (Regulation of Ace2 and Morphogenesis) signalling > NDR-activator component (MOB1/2) (7):
PH02Gene01136, PH02Gene09495, PH02Gene17357, PH02Gene17747, PH02Gene29413, PH02Gene39782, PH02Gene42294

Multi-process regulation > RAM (Regulation of Ace2 and Morphogenesis) signalling > protein kinase component (SIK1) (2):
PH02Gene21698, PH02Gene30806

Multi-process regulation > RAM (Regulation of Ace2 and Morphogenesis) signalling > scaffold component (MO25) (13):
- PH02Gene08737
- PH02Gene13305
- PH02Gene13307
- PH02Gene17923
- PH02Gene22627
- PH02Gene22888
- PH02Gene23037
- PH02Gene26338
- PH02Gene32467
- PH02Gene33656
- PH02Gene34174
- PH02Gene40622
- PH02Gene43499

Multi-process regulation > RAM (Regulation of Ace2 and Morphogenesis) signalling > scaffold component (FRY) (3):
- PH02Gene47959
- PH02Gene51098
- PH02Gene35277

Identifier: 27.12
Parent bin: Multi-process regulation
Child terms with annotated genes: Multi-process regulation > RAM (Regulation of Ace2 and Morphogenesis) signalling > protein kinase component (NDR) (7); Multi-process regulation > RAM (Regulation of Ace2 and Morphogenesis) signalling > NDR-activator component (MOB1/2) (7); Multi-process regulation > RAM (Regulation of Ace2 and Morphogenesis) signalling > protein kinase component (SIK1) (2); Multi-process regulation > RAM (Regulation of Ace2 and Morphogenesis) signalling > scaffold component (MO25) (13); Multi-process regulation > RAM (Regulation of Ace2 and Morphogenesis) signalling > scaffold component (FRY) (3)
